Pathway: Glycerophospholipid metabolism - Psychrobacillus glaciei
KEGG pathway psyo00564
Organism: Psychrobacillus glaciei (Prokaryotes > Bacteria > Bacilli > Psychrobacillus)
The steps and any description are KEGG's general ones. This genome's genes are matched to them by orthology.
Class: Metabolism > Lipid metabolism

[Phosphatidylethanolamine (PE) biosynthesis, PA => PS => PE (module M00093, complete in this genome)]
1) Phosphatidate => CDP-diacylglycerol. CTP + Phosphatidate <=> Diphosphate + CDP-diacylglycerol (R01799, EC 2.7.7.41). Catalysed by phosphatidate cytidylyltransferase: PB01_06830.
2) CDP-diacylglycerol => Phosphatidylserine. CDP-diacylglycerol + L-Serine <=> CMP + Phosphatidylserine (R01800, EC 2.7.8.8). Catalysed by CDP-diacylglycerol---serine O-phosphatidyltransferase: pssA (PB01_12095).
3) Phosphatidylserine => Phosphatidylethanolamine. Phosphatidylserine <=> Phosphatidylethanolamine + CO2 (R02055, EC 4.1.1.65). Catalysed by phosphatidylserine decarboxylase: PB01_12090.

[Further reactions]
- 1,2-Diacyl-sn-glycerol => Phosphatidate. ATP + 1,2-Diacyl-sn-glycerol <=> ADP + Phosphatidate (R02240, EC 2.7.1.107). Catalysed by diacylglycerol kinase (ATP): PB01_16475.
- sn-Glycero-3-phosphocholine => sn-Glycerol 3-phosphate + Choline. sn-Glycero-3-phosphocholine + H2O <=> Choline + sn-Glycerol 3-phosphate (R01030, EC 3.1.4.46). Catalysed by glycerophosphoryl diester phosphodiesterase: PB01_00670, PB01_11480, PB01_05695, PB01_02695.
- sn-Glycerol 3-phosphate <=> Glycerone phosphate. sn-Glycerol 3-phosphate + NAD+ <=> Glycerone phosphate + NADH + H+ (R00842, EC 1.1.1.94). Catalysed by glycerol-3-phosphate dehydrogenase (NAD(P)+): PB01_07550.
- 1-Acyl-sn-glycerol 3-phosphate => Phosphatidate. Phosphatidate + CoA <=> 1-Acyl-sn-glycerol 3-phosphate + Acyl-CoA (R02241, EC 2.3.1.51). Catalysed by 1-acyl-sn-glycerol-3-phosphate acyltransferase: PB01_09550, PB01_07495.
- sn-Glycerol 1-phosphate => Heptaprenylglyceryl phosphate. sn-Glycerol 1-phosphate + all-trans-Heptaprenyl diphosphate <=> Heptaprenylglyceryl phosphate + Diphosphate (R12699, EC 2.5.1.-). Catalysed by heptaprenylglyceryl phosphate synthase: PB01_16520.
- Heptaprenylglycerol => Diacetylheptaprenylglycerol. Heptaprenylglycerol + 2 Acetyl-CoA <=> Diacetylheptaprenylglycerol + 2 CoA (R12701, EC 2.3.1.-). Catalysed by heptaprenylglycerol acetyltransferase: PB01_14785.
- sn-Glycerol 3-phosphate <=> Glycerone phosphate. sn-Glycerol 3-phosphate + NADP+ <=> Glycerone phosphate + NADPH + H+ (R00844, EC 1.1.1.94). Catalysed by glycerol-3-phosphate dehydrogenase (NAD(P)+): PB01_07550.
- sn-Glycerol 3-phosphate <=> Glycerone phosphate. sn-Glycerol 3-phosphate + FAD <=> Glycerone phosphate + FADH2 (R00848, EC 1.1.5.3). Catalysed by glycerol-3-phosphate dehydrogenase: PB01_07110.
- sn-Glycerol 3-phosphate => 1-Acyl-sn-glycerol 3-phosphate. Acyl phosphate + sn-Glycerol 3-phosphate <=> 1-Acyl-sn-glycerol 3-phosphate + Orthophosphate (R12241, EC 2.3.1.275). Catalysed by acyl phosphate:glycerol-3-phosphate acyltransferase: PB01_01100, plsY (PB01_09690), plsY (PB01_15355), PB01_02740.
- sn-Glycero-3-phosphoethanolamine => Ethanolamine + sn-Glycerol 3-phosphate. sn-Glycero-3-phosphoethanolamine + H2O <=> Ethanolamine + sn-Glycerol 3-phosphate (R01470, EC 3.1.4.46). Catalysed by glycerophosphoryl diester phosphodiesterase: PB01_00670, PB01_11480, PB01_05695, PB01_02695.
- CDP-diacylglycerol => Phosphatidylglycerophosphate. CDP-diacylglycerol + sn-Glycerol 3-phosphate <=> CMP + Phosphatidylglycerophosphate (R01801, EC 2.7.8.5). Catalysed by CDP-diacylglycerol---glycerol-3-phosphate 3-phosphatidyltransferase: pgsA (PB01_06995).
- Phosphatidylglycerol => Cardiolipin. 2 Phosphatidylglycerol <=> Cardiolipin + Glycerol (R07390, EC 2.7.8.-). Catalysed by cardiolipin synthase A/B: cls (PB01_17990).

[Other genes on the map]
- PB01_13460: alpha/beta hydrolase [K01048; EC 3.1.1.5]

[Modules complete in this genome]
- Phosphatidylethanolamine (PE) biosynthesis, PA => PS => PE (M00093)
